A KEGG organism pathway
Organism: Allocoleopsis franciscana (Prokaryotes > Bacteria > Cyanobacteriota > Allocoleopsis)
The steps and any description are KEGG's general ones. This genome's genes are matched to them by orthology.

[Reactions]
  1-Hydroxymethylnaphthalene => 1-Naphthaldehyde. 1-Hydroxymethylnaphthalene + NAD+ <=> 1-Naphthaldehyde + NADH + H+ (R06917, EC 1.1.1.1). Catalysed by S-(hydroxymethyl)glutathione dehydrogenase / alcohol dehydrogenase: Mic7113_4519; acetaldehyde dehydrogenase / alcohol dehydrogenase: Mic7113_1337.
  (2-Naphthyl)methanol => 2-Naphthaldehyde. (2-Naphthyl)methanol + NAD+ <=> 2-Naphthaldehyde + NADH + H+ (R06927, EC 1.1.1.1). Catalysed by S-(hydroxymethyl)glutathione dehydrogenase / alcohol dehydrogenase: Mic7113_4519; acetaldehyde dehydrogenase / alcohol dehydrogenase: Mic7113_1337.

This pathway is Naphthalene degradation - Allocoleopsis franciscana.
KEGG pathway mic00626
Class: Metabolism > Xenobiotics biodegradation and metabolism
